PELO:HBS1L and ABCE1 dissociate a ribosome on a non-stop mRNA

Organism: Gallus gallus
Source: Reactome R-GGA-9954714

Inferred computationally, by protein orthology, from the curated human pathway; names of forms and residue numbers follow that pathway's proteins.

Part of: Ribosome-associated quality control

PMID: 23685075, 21448132, 22358840, 23031510, 24581494, 22503425, 20947765, 25132172

Steps in order:

(1) PELO:HBS1L-1:GTP binds 80S ribosome:non-stop mRNA:peptidyl-tRNA with nascent peptide
PELO:HBS1L-1:GTP + 80S Ribosome:non-stop mRNA:peptidyl-tRNA with elongating peptide → PELO:HBS1L-1:GTP:80S ribosome:non-stop mRNA:peptidyl-tRNA with nascent peptide
Takes place in: cytosol
Where:
  PELO:HBS1L-1:GTP = complex of HBS1L-1:GTP, PELO
  HBS1L-1:GTP = complex of GTP, HBS1L
  80S Ribosome:non-stop mRNA:peptidyl-tRNA with elongating peptide = complex of 80S ribosome, peptidyl-tRNA with elongated peptide, Ghost homologue of non-stop mRNA
  80S ribosome = complex of 60S ribosomal complex, 40S ribosomal complex
  60S ribosomal complex = complex of RPL12, Ghost homologue of RPL10,RPL10L, RPL9, RPL35A, RPL29, RPL13, RPL22,RPL22L1, RPL18A, RPL8, Ghost homologue of RPL37A, RPL27, Ghost homologue of 5S rRNA, RPL27A(2-148), RPLP2, RPL30, RPL24, Ghost homologue of 5.8S rRNA, RPL15, RPL10A, Homologues of RPL7, RPL39, Ghost homologue of RPL13A, RPL32, Ghost homologue of RPL23A, RPL35, RPLP0, RPL36, RPL38, RPL36A,RPL36AL, Ghost homologue of RPL18, RPL21, Ghost homologue of 28S rRNA, RPL4, Ghost homologue of RPL28, RPL11, RPL19, Ghost homologue of RPL41, Ghost homologue of RPLP1, RPL6, RPL26L1, RPL5, RPL3,RPL3L, RPS27A(77-128), RPL31, RPL34, Homologues of RPL17, RPL23, RPL37, RPL7A, RPL14
  RPL22,RPL22L1 = any of RPL22, RPL22L1
  Homologues of RPL7 = any of RPL7
  RPL36A,RPL36AL = any of RPL36A, RPL36AL
  RPL3,RPL3L = any of RPL3, RPL3L
  Homologues of RPL17 = any of RPL17 (LOC107049046), LOC107055485
  40S ribosomal complex = complex of RPS12, RPS15, RPS28, RPS2(1-293), Ghost homologue of RPS25, Ghost homologue of RPS3A, RPS16, Ghost homologue of RPS18, RPS3, RPS20, Ghost homologue of RPS19, RPS29, Ghost homologue of RPS5, Ghost homologue of RPS9, Ghost homologue of 18S rRNA, RPS23, RPS7, RPS4Y1, RPS26, Ghost homologue of RPS11, RPS13, RPS8, RPSA, RPS17, RPS6, RPS14 (RCJMB04_32i2), RPS15A, RPS27,RPS27L, RPS24, Ghost homologue of FAU, Ghost homologue of RPS21, UBA52(77-156), RPS10
  RPS27,RPS27L = any of RPS27, RPS27L
  PELO:HBS1L-1:GTP:80S ribosome:non-stop mRNA:peptidyl-tRNA with nascent peptide = complex of PELO:HBS1L-1:GTP, 80S Ribosome:non-stop mRNA:peptidyl-tRNA with elongating peptide
PMID: 21448132, 22358840, 23031510, 24581494, 22503425, 20947765
Next: step 2

(2) ABCE1:ATP binds PELO:HBS1L-1:GTP:80S ribosome:non-stop mRNA:peptidyl-tRNA with nascent peptide and HBS1L-1:GDP is released
ABCE1:ATP + PELO:HBS1L-1:GTP:80S ribosome:non-stop mRNA:peptidyl-tRNA with nascent peptide → HBS1L-1:GDP + ABCE1:ATP:PELO:80S Ribosome:non-stop mRNA:peptidyl-tRNA with elongating peptide + Pi
Takes place in: cytosol
Catalyst: PELO:HBS1L-1:GTP:80S ribosome:non-stop mRNA:peptidyl-tRNA with nascent peptide, GTPase activity (active unit: HBS1L) (EC 3.6.5.-)
Where:
  ABCE1:ATP = complex of 2 ATP, ABCE1
  HBS1L-1:GDP = complex of GDP, HBS1L
  ABCE1:ATP:PELO:80S Ribosome:non-stop mRNA:peptidyl-tRNA with elongating peptide = complex of 80S Ribosome:non-stop mRNA:peptidyl-tRNA with elongating peptide, ABCE1:ATP, PELO
PMID: 21448132, 22358840, 23031510

Members (69): ABCE1, HBS1L, LOC107049046, LOC107055485, PELO, RCJMB04_32i2, RPL10A, RPL11, RPL12, RPL13, RPL14, RPL15, RPL18A, RPL19, RPL21, RPL22, RPL22L1, RPL23, RPL24, RPL26L1, RPL27, RPL27A, RPL29, RPL3, RPL30, RPL31, RPL32, RPL34, RPL35, RPL35A, RPL36, RPL36A, RPL37, RPL38, RPL39, RPL3L, RPL4, RPL5, RPL6, RPL7, RPL7A, RPL8, RPL9, RPLP0, RPLP2, RPS10, RPS12, RPS13, RPS15, RPS15A, RPS16, RPS17, RPS2, RPS20, RPS23, RPS24, RPS26, RPS27, RPS27A, RPS27L, RPS28, RPS29, RPS3, RPS4Y1, RPS6, RPS7, RPS8, RPSA, UBA52